PTPRD
Organism: Homo sapiens
Evidence: text mining, prediction, high-throughput screens or automatic expansion of pathway diagrams; not curated as such by hand
Identifier: P23468
Protein name: Receptor-type tyrosine-protein phosphatase delta

Text-mined or predicted regulation:
1. Transcription factors without a cited paper, each regulates transcription of PTPRD: ARNT [ARACNe-GTEx, ReMap, DoRothEA confidence C]; ASCL1 [JASPAR, ReMap, DoRothEA confidence C]; CDX2, EOMES, FOXA2, GTF2B, KLF3, LHX2, MAFB, MAFF, MAFK, MEIS1, NANOG, NME2, ONECUT1, OTX2, PAX8, PDX1, POU4F2, SIX2, SOX11, ZNF750, ZNF92 [ReMap, DoRothEA confidence D]; CEBPA, CTCF, EGR1, FOS, FOXA1, GATA2, GATA3, HNF4A, MITF, PRDM14, RUNX1, SPI1, STAT1, TAL1, TFAP2C, TP53, ZNF263 [PAZAR, DoRothEA confidence D]; SOX2 [PAZAR, ReMap, DoRothEA confidence B]